Organism: Spirodela polyrhiza
Source: MapMan bin assignment (MapMan store resource 545)

Genes assigned to this bin (1):
- spipo11g0024300

MapMan bin: Photosynthesis > photophosphorylation > chlororespiration > NADH dehydrogenase-like (NDH) complex > subcomplex A > component NdhM
Identifier: 1.1.8.1.2.6
Parent bin: Photosynthesis > photophosphorylation > chlororespiration > NADH dehydrogenase-like (NDH) complex > subcomplex A
